EMBL GEMs Sporomusa acidovorans Mol: Alanine and Aspartate Metabolism
Organism: Sporomusa acidovorans Mol
9 reactions and 14 genes.
The model file names no subsystems; reactions are grouped by the subsystem or pathway that their identifiers have in BiGG, VMH, KEGG or MetaCyc, so a group may be only a fragment of its pathway.

- L-Alanine ⇌ D-Alanine in the cytosol. Alanine racemase (EC 5.1.1.1), encoded by WP_093795408.1.
- 2-Oxoglutarate + L-Alanine ⇌ L-Glutamate + Pyruvate in the cytosol. L-alanine transaminase (EC 2.6.1.2), encoded by WP_093791548.1 or WP_093793552.1 or WP_093793983.1.
- 2-Oxoglutarate + L-Aspartate ⇌ L-Glutamate + Oxaloacetate in the cytosol. Aspartate transaminase (EC 2.6.1.1), encoded by WP_093791548.1 or WP_093793798.1 or WP_093793983.1 or WP_093795357.1 or WP_093795444.1 or WP_093795454.1 or WP_093796117.1.
- L-Asparagine + H2O → L-Aspartate + Ammonium in the periplasm. L-asparaginase (EC 3.5.1.38), encoded by WP_093796248.1.
- L-Asparagine + H2O → L-Aspartate + Ammonium in the cytosol. L-asparaginase (EC 3.5.1.38), encoded by WP_093796248.1.
- L-Aspartate + ATP + L-Glutamine + H2O → AMP + L-Asparagine + L-Glutamate + H+ + Diphosphate in the cytosol. Asparagine synthase (glutamine-hydrolysing) (EC 6.3.5.4), encoded by WP_093797408.1.
- L-Aspartate + ATP + Ammonium → AMP + L-Asparagine + H+ + Diphosphate in the cytosol. Asparagine synthetase (EC 6.3.1.1), encoded by WP_093796248.1.
- L-Aspartate + H2O + O2 → Hydrogen peroxide + Ammonium + Oxaloacetate in the cytosol. L-aspartate oxidase (EC 1.4.3.2), encoded by WP_093794559.1.
- L-Aspartate → Fumarate + Ammonium in the cytosol. L-aspartase (EC 4.3.1.1), encoded by WP_093794434.1 or WP_093795019.1.

Genes: WP_093795408.1, WP_093791548.1, WP_093793552.1, WP_093793983.1, WP_093796248.1, WP_093797408.1, WP_093794559.1, WP_093794434.1, WP_093795019.1, WP_093793798.1, WP_093795357.1, WP_093795444.1, WP_093795454.1, WP_093796117.1